(R)-mevalonate degradation in Levilactobacillus hammesii DSM 16381

Class: Metabolic intermediate metabolism. Proteins placed by automatic annotation (unreviewed entries).

Sub-pathway: (S)-3-hydroxy-3-methylglutaryl-CoA from (R)-mevalonate
Step 1 of 1: hydroxymethylglutaryl-CoA reductase (EC 1.1.1.88). Genes: FD28_GL002170 (A0A0R1UW85)
  (R)-mevalonate + 2 NAD(+) + CoA = (3S)-3-hydroxy-3-methylglutaryl-CoA + 2 NADH + 2 H(+) [RHEA:14833]
